4 hydroxyphenylacetate catabolism in Halomonas taeanensis BH539
Subsystem of EMBL GEMs Halomonas taeanensis BH539, a genome-scale metabolic model of Halomonas taeanensis BH539. It holds 6 reactions and 5 genes.
The model file names no subsystems; reactions are grouped by the subsystem or pathway that their identifiers have in BiGG, VMH, KEGG or MetaCyc, so a group may be only a fragment of its pathway.

- Flavin adenine dinucleotide reduced + O2 + 4-Hydroxyphenylacetate => Flavin adenine dinucleotide oxidized + H2O + 3-4-Dihydroxyphenylacetate in the cytosol. 4 hydroxyphenylacetate 3 monooxygenase FADH2 (EC 1.14.14.9), encoded by WP_092526661.1.
- O2 + 3-4-Dihydroxyphenylacetate => H+ + 2-Hydroxy-5-carboxymethylmuconate-Semialdehyde in the cytosol. 3 4 dihydroxyphenylacetate 2 3 dioxygenase (EC 1.13.11.15), encoded by WP_092527972.1.
- H+ + Nicotinamide adenine dinucleotide - reduced + O2 + 4-Hydroxyphenylacetate => H2O + Nicotinamide adenine dinucleotide + 3-4-Dihydroxyphenylacetate in the cytosol. 4 hydroxyphenylacetate 3 monooxygenase nadh (EC 1.14.14.9), encoded by WP_092523739.1 or WP_092526661.1.
- H+ + 5-Carboxy-2-oxohept-3-enedioate => CO2 + 2-Hydroxyhepta-2-4-dienedioate in the cytosol. 5 carboxy 2 oxohept 3 enedioate decarboxylation, encoded by WP_092528485.1.
- H2O + 2-Hydroxyhepta-2-4-dienedioate => 4-Hydroxy-2-ketopimelate in the cytosol. 2hh24dd hydratase, no gene assigned.
- 4-Hydroxy-2-ketopimelate => Pyruvate + Succinic semialdehyde in the cytosol. 4h2kpi Lyase (EC 4.1.2.52), encoded by WP_092523536.1.